2-deoxy-D-ribose 1-phosphate degradation in Desulfitobacterium dehalogenans ATCC 51507

Class: Carbohydrate degradation. Proteins placed by automatic annotation (unreviewed entries).

Sub-pathway: D-glyceraldehyde 3-phosphate and acetaldehyde from 2-deoxy-alpha-D-ribose 1-phosphate
Step 2 of 2: deoxyribose-phosphate aldolase (EC 4.1.2.4). Genes: deoC (Desde_3640, I4AD78)
  2-deoxy-D-ribose 5-phosphate = D-glyceraldehyde 3-phosphate + acetaldehyde [RHEA:12821]
